L-phenylalanine biosynthesis in Actinophytocola algeriensis

Class: Amino-acid biosynthesis. Proteins placed by automatic annotation (unreviewed entries).

Sub-pathway: phenylpyruvate from prephenate
Step 1 of 1: prephenate dehydratase (EC 4.2.1.51). Genes: pheA (FHR82_003092, A0A7W7Q4C7)
  prephenate + H(+) = 3-phenylpyruvate + CO2 + H2O [RHEA:21648]
